Glycerophospholipid metabolism in Peptoniphilus asaccharolyticus DSM 20463
Subsystem of EMBL GEMs Peptoniphilus asaccharolyticus DSM 20463, a genome-scale metabolic model of Peptoniphilus asaccharolyticus DSM 20463. It holds 91 reactions and 11 genes.
The model file names no subsystems; reactions are grouped by the subsystem or pathway that their identifiers have in BiGG, VMH, KEGG or MetaCyc, so a group may be only a fragment of its pathway.

1. 2-acyl-glycerophospho-ethanolamine acyltransferase (n-C14:0)
   2-Acyl-sn-glycero-3-phosphoethanolamine (n-C14:0) + ATP + Tetradecanoate (n-C14:0) → AMP + Phosphatidylethanolamine (ditetradecanoyl, n-C14:0) + Diphosphate  (cytosol)

2. 2-acyl-glycerophospho-ethanolamine acyltransferase (n-C16:0), EC 2.3.1.40
   2-Acyl-sn-glycero-3-phosphoethanolamine (n-C16:0) + ATP + Hexadecanoate (n-C16:0) → AMP + Phosphatidylethanolamine (dihexadecanoyl, n-C16:0) + Diphosphate  (cytosol)

3. 2-acyl-glycerophospho-ethanolamine acyltransferase (n-C18:0), EC 2.3.1.40
   2-Acyl-sn-glycero-3-phosphoethanolamine (n-C18:0) + ATP + Octadecanoate (n-C18:0) → AMP + Phosphatidylethanolamine (dioctadecanoyl, n-C18:0) + Diphosphate  (cytosol)

4. Acyl-(acyl carrier protein):phosphate acyltransferase (C12:0)
   Dodecanoyl-ACP (n-C12:0ACP) + H+ + Phosphate → Acyl carrier protein + Dodecanoly-phosphate (n-C12:0)  (cytosol)
   Genes: WP_084230318.1

5. Acyl-phosphate:glycerol-3-phosphate acyltransferase (C12:0)
   Dodecanoly-phosphate (n-C12:0) + Glycerol 3-phosphate → 1-dodecanoyl-sn-glycerol 3-phosphate + H+ + Phosphate  (cytosol)
   Genes: WP_084230231.1

6. 1-tetradecanoyl-sn-glycerol 3-phosphate O-acyltransferase (n-C12:0), EC 2.3.1.51
   1-dodecanoyl-sn-glycerol 3-phosphate + Dodecanoyl-ACP (n-C12:0ACP) → Acyl carrier protein + 1,2-didodecanoyl-sn-glycerol 3-phosphate  (cytosol)

7. CDP-diacylglycerol synthetase (n-C12:0), EC 2.7.7.41
   CTP + H+ + 1,2-didodecanoyl-sn-glycerol 3-phosphate → CDP-1,2-didodecanoylglycerol + Diphosphate  (cytosol)
   Genes: WP_084230266.1

8. Phosphatidylglycerol synthase (n-C12:0), EC 2.7.8.5
   CDP-1,2-didodecanoylglycerol + Glycerol 3-phosphate → CMP + H+ + Phosphatidylglycerophosphate (didodecanoyl, n-C12:0)  (cytosol)
   Genes: WP_084230259.1

9. Phosphatidate phosphatase (n-C12:0)
   H2O + 1,2-didodecanoyl-sn-glycerol 3-phosphate → 1,2-Diacyl-sn-glycerol (didodecanoyl, n-C12:0) + Phosphate  (cytosol)

10. Diacylglycerol kinase (n-C12:0)
   1,2-Diacyl-sn-glycerol (didodecanoyl, n-C12:0) + ATP → ADP + H+ + 1,2-didodecanoyl-sn-glycerol 3-phosphate  (cytosol)
   Genes: WP_084230341.1 or WP_084231706.1

11. Acyl-(acyl carrier protein):phosphate acyltransferase (C14:0)
   H+ + Myristoyl-ACP (n-C14:0ACP) + Phosphate → Acyl carrier protein + Tetradecanoyl-phosphate (n-C14:0)  (cytosol)
   Genes: WP_084230318.1

12. Acyl-phosphate:glycerol-3-phosphate acyltransferase (C14:0)
   Glycerol 3-phosphate + Tetradecanoyl-phosphate (n-C14:0) → 1-tetradecanoyl-sn-glycerol 3-phosphate + H+ + Phosphate  (cytosol)
   Genes: WP_084230231.1

13. 1-tetradecanoyl-sn-glycerol 3-phosphate O-acyltransferase (n-C14:0), EC 2.3.1.51
   1-tetradecanoyl-sn-glycerol 3-phosphate + Myristoyl-ACP (n-C14:0ACP) → Acyl carrier protein + 1,2-ditetradecanoyl-sn-glycerol 3-phosphate  (cytosol)

14. CDP-diacylglycerol synthetase (n-C14:0), EC 2.7.7.41
   CTP + H+ + 1,2-ditetradecanoyl-sn-glycerol 3-phosphate → CDP-1,2-ditetradecanoylglycerol + Diphosphate  (cytosol)
   Genes: WP_084230266.1

15. Phosphatidylglycerol synthase (n-C14:0)
   CDP-1,2-ditetradecanoylglycerol + Glycerol 3-phosphate → CMP + H+ + Phosphatidylglycerophosphate (ditetradecanoyl, n-C14:0)  (cytosol)
   Genes: WP_084230259.1

16. Phosphatidylglycerol phosphate phosphatase (n-C14:0)
   H2O + Phosphatidylglycerophosphate (ditetradecanoyl, n-C14:0) → Phosphatidylglycerol (ditetradecanoyl, n-C14:0) + Phosphate  (cytosol)

17. Acyl-(acyl carrier protein):phosphate acyltransferase (C14:1)
   H+ + Phosphate + Cis-tetradec-7-enoyl-[acyl-carrier protein] (n-C14:1) → Acyl carrier protein + Tetradecanoyl-phosphate (n-C14:1)  (cytosol)
   Genes: WP_084230318.1

18. Acylphosphatase (C14:1)
   H2O + Tetradecanoyl-phosphate (n-C14:1) → 2 H+ + Phosphate + Tetradecenoate (n-C14:1)  (cytosol)

19. 2-acyl-glycerophospho-ethanolamine acyltransferase (n-C14:1)
   2-Acyl-sn-glycero-3-phosphoethanolamine (n-C14:1) + ATP + Tetradecenoate (n-C14:1) → AMP + Phosphatidylethanolamine (ditetradec-7-enoyl, n-C14:1) + Diphosphate  (cytosol)

20. Acyl-(acyl carrier protein):phosphate acyltransferase (C16:0)
   H+ + Palmitoyl-ACP (n-C16:0ACP) + Phosphate → Acyl carrier protein + Hexadecanoyl-phosphate (n-C16:0)  (cytosol)
   Genes: WP_084230318.1

21. Acyl-phosphate:glycerol-3-phosphate acyltransferase (C16:0)
   Glycerol 3-phosphate + Hexadecanoyl-phosphate (n-C16:0) → 1-hexadecanoyl-sn-glycerol 3-phosphate + H+ + Phosphate  (cytosol)
   Genes: WP_084230231.1

22. 1-hexadecanoyl-sn-glycerol 3-phosphate O-acyltransferase (n-C16:0), EC 2.3.1.51
   1-hexadecanoyl-sn-glycerol 3-phosphate + Palmitoyl-ACP (n-C16:0ACP) → Acyl carrier protein + 1,2-dihexadecanoyl-sn-glycerol 3-phosphate  (cytosol)
   Genes: WP_084230156.1

23. CDP-diacylglycerol synthetase (n-C16:0), EC 2.7.7.41
   CTP + H+ + 1,2-dihexadecanoyl-sn-glycerol 3-phosphate → CDP-1,2-dihexadecanoylglycerol + Diphosphate  (cytosol)
   Genes: WP_084230266.1

24. Phosphatidylglycerol synthase (n-C16:0), EC 2.7.8.5
   CDP-1,2-dihexadecanoylglycerol + Glycerol 3-phosphate → CMP + H+ + Phosphatidylglycerophosphate (dihexadecanoyl, n-C16:0)  (cytosol)
   Genes: WP_084230259.1

25. Phosphatidylglycerol phosphate phosphatase (n-C16:0), EC 3.1.3.27
   H2O + Phosphatidylglycerophosphate (dihexadecanoyl, n-C16:0) → Phosphatidylglycerol (dihexadecanoyl, n-C16:0) + Phosphate  (cytosol)

26. Acyl-(acyl carrier protein):phosphate acyltransferase (C16:1)
   H+ + Cis-hexadec-9-enoyl-[acyl-carrier protein] (n-C16:1) + Phosphate → Acyl carrier protein + Hexadecanoyl-phosphate (n-C16:1)  (cytosol)
   Genes: WP_084230318.1

27. Acyl-phosphate:glycerol-3-phosphate acyltransferase (C16:1)
   Glycerol 3-phosphate + Hexadecanoyl-phosphate (n-C16:1) → 1-hexadec-9-enoyl-sn-glycerol 3-phosphate + H+ + Phosphate  (cytosol)
   Genes: WP_084230231.1

28. 1-hexadec-7-enoyl-sn-glycerol 3-phosphate O-acyltransferase (n-C16:1), EC 2.3.1.51
   1-hexadec-9-enoyl-sn-glycerol 3-phosphate + Cis-hexadec-9-enoyl-[acyl-carrier protein] (n-C16:1) → Acyl carrier protein + 1,2-dihexadec-9-enoyl-sn-glycerol 3-phosphate  (cytosol)
   Genes: WP_084230156.1

29. CDP-diacylglycerol synthetase (n-C16:1), EC 2.7.7.41
   CTP + H+ + 1,2-dihexadec-9-enoyl-sn-glycerol 3-phosphate → CDP-1,2-dihexadec-9-enoylglycerol + Diphosphate  (cytosol)
   Genes: WP_084230266.1

30. Phosphatidylglycerol synthase (n-C16:1), EC 2.7.8.5
   CDP-1,2-dihexadec-9-enoylglycerol + Glycerol 3-phosphate → CMP + H+ + Phosphatidylglycerophosphate (dihexadec-9-enoyl, n-C16:1)  (cytosol)
   Genes: WP_084230259.1

31. Phosphatidylglycerol phosphate phosphatase (n-C16:1), EC 3.1.3.27
   H2O + Phosphatidylglycerophosphate (dihexadec-9-enoyl, n-C16:1) → Phosphatidylglycerol (dihexadec-9-enoyl, n-C16:1) + Phosphate  (cytosol)

32. Acyl-(acyl carrier protein):phosphate acyltransferase (C18:0)
   H+ + Octadecanoyl-ACP (n-C18:0ACP) + Phosphate → Acyl carrier protein + Octadecanoyl-phosphate (n-C18:0)  (cytosol)
   Genes: WP_084230318.1

33. Acyl-phosphate:glycerol-3-phosphate acyltransferase (C18:0)
   Glycerol 3-phosphate + Octadecanoyl-phosphate (n-C18:0) → 1-octadecanoyl-sn-glycerol 3-phosphate + H+ + Phosphate  (cytosol)
   Genes: WP_084230231.1

34. 1-octadecanoyl-sn-glycerol 3-phosphate O-acyltransferase (n-C18:0), EC 2.3.1.51
   1-octadecanoyl-sn-glycerol 3-phosphate + Octadecanoyl-ACP (n-C18:0ACP) → Acyl carrier protein + 1,2-dioctadecanoyl-sn-glycerol 3-phosphate  (cytosol)
   Genes: WP_084230156.1

35. CDP-diacylglycerol synthetase (n-C18:0), EC 2.7.7.41
   CTP + H+ + 1,2-dioctadecanoyl-sn-glycerol 3-phosphate → CDP-1,2-dioctadecanoylglycerol + Diphosphate  (cytosol)
   Genes: WP_084230266.1

36. Phosphatidylglycerol synthase (n-C18:0), EC 2.7.8.5
   CDP-1,2-dioctadecanoylglycerol + Glycerol 3-phosphate → CMP + H+ + Phosphatidylglycerophosphate (dioctadecanoyl, n-C18:0)  (cytosol)
   Genes: WP_084230259.1

37. Phosphatidylglycerol phosphate phosphatase (n-C18:0), EC 3.1.3.27
   H2O + Phosphatidylglycerophosphate (dioctadecanoyl, n-C18:0) → Phosphatidylglycerol (dioctadecanoyl, n-C18:0) + Phosphate  (cytosol)

38. Acyl-(acyl carrier protein):phosphate acyltransferase (C18:1)
   H+ + Cis-octadec-11-enoyl-[acyl-carrier protein] (n-C18:1) + Phosphate → Acyl carrier protein + Octadecanoyl-phosphate (n-C18:1)  (cytosol)
   Genes: WP_084230318.1

39. Acyl-phosphate:glycerol-3-phosphate acyltransferase (C18:1)
   Glycerol 3-phosphate + Octadecanoyl-phosphate (n-C18:1) → 1-octadec-11-enoyl-sn-glycerol 3-phosphate + H+ + Phosphate  (cytosol)
   Genes: WP_084230231.1

40. 1-octadec-7-enoyl-sn-glycerol 3-phosphate O-acyltransferase (n-C18:1), EC 2.3.1.51
   1-octadec-11-enoyl-sn-glycerol 3-phosphate + Cis-octadec-11-enoyl-[acyl-carrier protein] (n-C18:1) → Acyl carrier protein + 1,2-dioctadec-11-enoyl-sn-glycerol 3-phosphate  (cytosol)
   Genes: WP_084230156.1

41. CDP-diacylglycerol synthetase (n-C18:1), EC 2.7.7.41
   CTP + H+ + 1,2-dioctadec-11-enoyl-sn-glycerol 3-phosphate → CDP-1,2-dioctadec-11-enoylglycerol + Diphosphate  (cytosol)
   Genes: WP_084230266.1

42. Phosphatidylserine syntase (n-C18:1), EC 2.7.8.8
   CDP-1,2-dioctadec-11-enoylglycerol + L-Serine → CMP + H+ + Phosphatidylserine (dioctadec-11-enoyl, n-C18:1)  (cytosol)

43. Phosphatidylserine decarboxylase (n-C18:1), EC 4.1.1.65
   H+ + Phosphatidylserine (dioctadec-11-enoyl, n-C18:1) → CO2 + Phosphatidylethanolamine (dioctadec-11-enoyl, n-C18:1)  (cytosol)

44. Phosphatidate phosphatase (n-C18:1)
   H2O + 1,2-dioctadec-11-enoyl-sn-glycerol 3-phosphate → 1,2-Diacyl-sn-glycerol (dioctadec-11-enoyl, n-C18:1) + Phosphate  (cytosol)

45. Diacylglycerol kinase (n-C18:1)
   1,2-Diacyl-sn-glycerol (dioctadec-11-enoyl, n-C18:1) + ATP → ADP + H+ + 1,2-dioctadec-11-enoyl-sn-glycerol 3-phosphate  (cytosol)
   Genes: WP_084230341.1 or WP_084231706.1

46. Aldose reductase (acetol)
   Acetol + H+ + NADH → (R)-Propane-1,2-diol + NAD+  (cytosol)
   Genes: WP_084231150.1

47. Diacylglycerol kinase (n-C14:0)
   1,2-Diacyl-sn-glycerol (ditetradecanoyl, n-C14:0) + ATP → ADP + H+ + 1,2-ditetradecanoyl-sn-glycerol 3-phosphate  (cytosol)
   Genes: WP_084230341.1 or WP_084231706.1

48. Diacylglycerol kinase (n-C16:0), EC 2.7.1.107
   1,2-Diacyl-sn-glycerol (dihexadecanoyl, n-C16:0) + ATP → ADP + H+ + 1,2-dihexadecanoyl-sn-glycerol 3-phosphate  (cytosol)
   Genes: WP_084230341.1 or WP_084231706.1

49. Diacylglycerol kinase (n-C18:0)
   1,2-Diacyl-sn-glycerol (dioctadecanoyl, n-C18:0) + ATP → ADP + H+ + 1,2-dioctadecanoyl-sn-glycerol 3-phosphate  (cytosol)
   Genes: WP_084230341.1 or WP_084231706.1

50. Lysophospholipase L2 (2-acylglycerophosphotidate, n-C12:0), EC 3.1.1.5
   2-dodecanoyl-sn-glycerol 3-phosphate + H2O → Dodecanoate (n-C12:0) + Glycerol 3-phosphate + 2 H+  (cytosol)

51. 2-acyl-glycerophospho-ethanolamine acyltransferase (n-C12:0)
   2-Acyl-sn-glycero-3-phosphoethanolamine (n-C12:0) + ATP + Dodecanoate (n-C12:0) → AMP + Phosphatidylethanolamine (didodecanoyl, n-C12:0) + Diphosphate  (cytosol)

52. 2-acyl-glycerophospho-glycerol acyltransferase (n-C12:0)
   2-Acyl-sn-glycero-3-phosphoglycerol (n-C12:0) + ATP + Dodecanoate (n-C12:0) → AMP + Phosphatidylglycerol (didodecanoyl, n-C12:0) + Diphosphate  (cytosol)

53. Glycerol-3-phosphate acyltransferase (C12:0), EC 2.3.1.15
   Dodecanoyl-ACP (n-C12:0ACP) + Glycerol 3-phosphate → 1-dodecanoyl-sn-glycerol 3-phosphate + Acyl carrier protein  (cytosol)
   Genes: WP_084230318.1

54. Glycerol-3-phosphate acyltransferase (C14:0), EC 2.3.1.15
   Glycerol 3-phosphate + Myristoyl-ACP (n-C14:0ACP) → 1-tetradecanoyl-sn-glycerol 3-phosphate + Acyl carrier protein  (cytosol)
   Genes: WP_084230318.1

55. Glycerol-3-phosphate acyltransferase (C16:0), EC 2.3.1.15
   Glycerol 3-phosphate + Palmitoyl-ACP (n-C16:0ACP) → 1-hexadecanoyl-sn-glycerol 3-phosphate + Acyl carrier protein  (cytosol)
   Genes: WP_084230231.1 or WP_084230318.1

56. Glycerol-3-phosphate acyltransferase (C16:1), EC 2.3.1.15
   Glycerol 3-phosphate + Cis-hexadec-9-enoyl-[acyl-carrier protein] (n-C16:1) → 1-hexadec-9-enoyl-sn-glycerol 3-phosphate + Acyl carrier protein  (cytosol)
   Genes: WP_084230231.1 or WP_084230318.1

57. Glycerol-3-phosphate acyltransferase (C18:0), EC 2.3.1.15
   Glycerol 3-phosphate + Octadecanoyl-ACP (n-C18:0ACP) → 1-octadecanoyl-sn-glycerol 3-phosphate + Acyl carrier protein  (cytosol)
   Genes: WP_084230231.1 or WP_084230318.1

58. Glycerol-3-phosphate acyltransferase (C18:1), EC 2.3.1.15
   Glycerol 3-phosphate + Cis-octadec-11-enoyl-[acyl-carrier protein] (n-C18:1) → 1-octadec-11-enoyl-sn-glycerol 3-phosphate + Acyl carrier protein  (cytosol)
   Genes: WP_084230231.1 or WP_084230318.1

59. Glycerol-3-phosphate dehydrogenase (NAD), EC 1.1.1.94
   Glycerol 3-phosphate + NAD+ ⇌ Dihydroxyacetone phosphate + H+ + NADH  (cytosol)
   Genes: WP_084230232.1 or WP_084231021.1

60. Lysophospholipase L2 (2-acylglycerophosphotidate, n-C16:1)
   2-hexadec-9-enoyl-sn-glycerol 3-phosphate + H2O → Glycerol 3-phosphate + 2 H+ + Hexadecenoate (n-C16:1)  (cytosol)

61. 2-acyl-glycerophospho-ethanolamine acyltransferase (n-C16:1)
   2-Acyl-sn-glycero-3-phosphoethanolamine (n-C16:1) + ATP + Hexadecenoate (n-C16:1) → AMP + Phosphatidylethanolamine (dihexadec-9enoyl, n-C16:1) + Diphosphate  (cytosol)

62. Lysophospholipase L2 (2-acylglycerophosphotidate, n-C18:1)
   2-octadec-11-enoyl-sn-glycerol 3-phosphate + H2O → Glycerol 3-phosphate + 2 H+ + Octadecenoate (n-C18:1)  (cytosol)

63. Lysophospholipase L2 (2-acylglycerophosphoethanolamine, n-C18:1)
   2-Acyl-sn-glycero-3-phosphoethanolamine (n-C18:1) + H2O → Sn-Glycero-3-phosphoethanolamine + H+ + Octadecenoate (n-C18:1)  (cytosol)

64. Glycerophosphodiester phosphodiesterase (Glycerophosphoethanolamine), EC 3.1.4.46
   Sn-Glycero-3-phosphoethanolamine + H2O → Ethanolamine + Glycerol 3-phosphate + H+  (cytosol)
   Genes: WP_084231019.1

65. Phosphatidate phosphatase (periplasmic, n-C14:0)
   H2O + 1,2-ditetradecanoyl-sn-glycerol 3-phosphate → 1,2-Diacyl-sn-glycerol (ditetradecanoyl, n-C14:0) + Phosphate  (periplasm)

66. Phosphatidate phosphatase (periplasmic, n-C16:0), EC 3.1.3.4
   H2O + 1,2-dihexadecanoyl-sn-glycerol 3-phosphate → 1,2-Diacyl-sn-glycerol (dihexadecanoyl, n-C16:0) + Phosphate  (periplasm)

67. Phosphatidate phosphatase (periplasmic, n-C18:0)
   H2O + 1,2-dioctadecanoyl-sn-glycerol 3-phosphate → 1,2-Diacyl-sn-glycerol (dioctadecanoyl, n-C18:0) + Phosphate  (periplasm)

68. Phosphatidylglycerol phosphate phosphatase (periplasm, n-C14:0), EC 3.1.3.27
   H2O + Phosphatidylglycerophosphate (didodecanoyl, n-C12:0) → Phosphatidylglycerol (didodecanoyl, n-C12:0) + Phosphate  (periplasm)

69. Cardiolipin synthase (periplasmic, n-C12:0)
   2 Phosphatidylglycerol (didodecanoyl, n-C12:0) ⇌ Cardiolipin (tetradodecanoyl, n-C12:0) + Glycerol  (periplasm)

70. Cardiolipin hydrolase (periplasm, n-C12:0)
   Cardiolipin (tetradodecanoyl, n-C12:0) + H2O → H+ + 1,2-didodecanoyl-sn-glycerol 3-phosphate + Phosphatidylglycerol (didodecanoyl, n-C12:0)  (periplasm)

71. Phospholipase A1 (phosphatidate, n-C12:0) (periplasm), EC 3.1.1.32
   H2O + 1,2-didodecanoyl-sn-glycerol 3-phosphate → 2-dodecanoyl-sn-glycerol 3-phosphate + Dodecanoate (n-C12:0)  (periplasm)

72. Phospholipase A1 (phosphatidylglycerol, n-C12:0) (periplasm)
   H2O + Phosphatidylglycerol (didodecanoyl, n-C12:0) → 2-Acyl-sn-glycero-3-phosphoglycerol (n-C12:0) + Dodecanoate (n-C12:0) + H+  (periplasm)

73. Phospholipase A1 (phosphatidate, n-C16:1) (periplasm)
   H2O + 1,2-dihexadec-9-enoyl-sn-glycerol 3-phosphate → 2-hexadec-9-enoyl-sn-glycerol 3-phosphate + Hexadecenoate (n-C16:1)  (periplasm)

74. Phospholipase A1 (phosphatidate, n-C18:1) (periplasm)
   H2O + 1,2-dioctadec-11-enoyl-sn-glycerol 3-phosphate → 2-octadec-11-enoyl-sn-glycerol 3-phosphate + Octadecenoate (n-C18:1)  (periplasm)

75. Phospholipase A1 (phosphatidylethanolamine, n-C12:0) (periplasm)
   H2O + Phosphatidylethanolamine (didodecanoyl, n-C12:0) → 2-Acyl-sn-glycero-3-phosphoethanolamine (n-C12:0) + Dodecanoate (n-C12:0) + H+  (periplasm)

76. Phospholipase A1 (phosphatidylethanolamine, n-C14:0) (periplasm)
   H2O + Phosphatidylethanolamine (ditetradecanoyl, n-C14:0) → 2-Acyl-sn-glycero-3-phosphoethanolamine (n-C14:0) + H+ + Tetradecanoate (n-C14:0)  (periplasm)

77. Phospholipase A1 (phosphatidylethanolamine, n-C14:1) (periplasm)
   H2O + Phosphatidylethanolamine (ditetradec-7-enoyl, n-C14:1) → 2-Acyl-sn-glycero-3-phosphoethanolamine (n-C14:1) + H+ + Tetradecenoate (n-C14:1)  (periplasm)

78. Phospholipase A1 (phosphatidylethanolamine, n-C16:0) (periplasm), EC 3.1.1.32
   H2O + Phosphatidylethanolamine (dihexadecanoyl, n-C16:0) → 2-Acyl-sn-glycero-3-phosphoethanolamine (n-C16:0) + H+ + Hexadecanoate (n-C16:0)  (periplasm)

79. Phospholipase A1 (phosphatidylethanolamine, n-C16:1) (periplasm)
   H2O + Phosphatidylethanolamine (dihexadec-9enoyl, n-C16:1) → 2-Acyl-sn-glycero-3-phosphoethanolamine (n-C16:1) + H+ + Hexadecenoate (n-C16:1)  (periplasm)

80. Phospholipase A1 (phosphatidylethanolamine, n-C18:0) (periplasm), EC 3.1.1.32
   H2O + Phosphatidylethanolamine (dioctadecanoyl, n-C18:0) → 2-Acyl-sn-glycero-3-phosphoethanolamine (n-C18:0) + H+ + Octadecanoate (n-C18:0)  (periplasm)

81. Phospholipase A1 (phosphatidylethanolamine, n-C18:1) (periplasm)
   H2O + Phosphatidylethanolamine (dioctadec-11-enoyl, n-C18:1) → 2-Acyl-sn-glycero-3-phosphoethanolamine (n-C18:1) + H+ + Octadecenoate (n-C18:1)  (periplasm)

82. Phospholipase A2 (phosphatidylglycerol, n-C14:0) (periplasm)
   H2O + Phosphatidylglycerol (ditetradecanoyl, n-C14:0) → 1-Acyl-sn-glycero-3-phosphoglycerol (n-C14:0) + H+ + Tetradecanoate (n-C14:0)  (periplasm)

83. Lysophospholipase L1 (2-acylglycerophosphoglycerol, n-C14:0) (periplasm)
   1-Acyl-sn-glycero-3-phosphoglycerol (n-C14:0) + H2O → Glycerophosphoglycerol + H+ + Tetradecanoate (n-C14:0)  (periplasm)

84. Phospholipase A2 (phosphatidylglycerol, n-C16:0) (periplasm)
   H2O + Phosphatidylglycerol (dihexadecanoyl, n-C16:0) → 1-Acyl-sn-glycero-3-phosphoglycerol (n-C16:0) + H+ + Hexadecanoate (n-C16:0)  (periplasm)

85. Lysophospholipase L1 (2-acylglycerophosphoglycerol, n-C16:0) (periplasm)
   1-Acyl-sn-glycero-3-phosphoglycerol (n-C16:0) + H2O → Glycerophosphoglycerol + H+ + Hexadecanoate (n-C16:0)  (periplasm)

86. Phospholipase A2 (phosphatidylglycerol, n-C16:1) (periplasm)
   H2O + Phosphatidylglycerol (dihexadec-9-enoyl, n-C16:1) → 1-Acyl-sn-glycero-3-phosphoglycerol (n-C16:1) + H+ + Hexadecenoate (n-C16:1)  (periplasm)

87. Lysophospholipase L1 (2-acylglycerophosphoglycerol, n-C16:1) (periplasm)
   1-Acyl-sn-glycero-3-phosphoglycerol (n-C16:1) + H2O → Glycerophosphoglycerol + H+ + Hexadecenoate (n-C16:1)  (periplasm)

88. Phospholipase A2 (phosphatidylglycerol, n-C18:0) (periplasm)
   H2O + Phosphatidylglycerol (dioctadecanoyl, n-C18:0) → 1-Acyl-sn-glycero-3-phosphoglycerol (n-C18:0) + H+ + Octadecanoate (n-C18:0)  (periplasm)

89. Lysophospholipase L1 (2-acylglycerophosphoglycerol, n-C18:0) (periplasm)
   1-Acyl-sn-glycero-3-phosphoglycerol (n-C18:0) + H2O → Glycerophosphoglycerol + H+ + Octadecanoate (n-C18:0)  (periplasm)

90. Diacylglycerol kinase (n-C14:1)
   1,2-Diacyl-sn-glycerol (ditetradec-7-enoyl, n-C14:1) + ATP → ADP + H+ + 1,2-ditetradec-7-enoyl-sn-glycerol 3-phosphate  (cytosol)
   Genes: WP_084231706.1

91. Phosphatidate phosphatase (n-C14:1)
   H2O + 1,2-ditetradec-7-enoyl-sn-glycerol 3-phosphate → 1,2-Diacyl-sn-glycerol (ditetradec-7-enoyl, n-C14:1) + Phosphate  (cytosol)

Genes: WP_084230318.1, WP_084230156.1, WP_084231150.1, WP_084230231.1, WP_084230341.1, WP_084231706.1, WP_084230266.1, WP_084230232.1, WP_084231021.1, WP_084231019.1, WP_084230259.1